MapMan bin: RNA biosynthesis > organelle machinery
Species: Oryza sativa Japonica Group
Database: MapMan bin assignment (MapMan store resource 541)
Identifier: 15.6
Parent bin: RNA biosynthesis
Child terms with annotated genes: RNA biosynthesis > organelle machinery > RNA polymerase activities (38); RNA biosynthesis > organelle machinery > transcriptional regulation (39)

RNA biosynthesis > organelle machinery > RNA polymerase activities (38):
LOC4351293 LOC4325010 p0c509|rpoc2_orysj LOC4338302 LOC4334632 LOC4327529 LOC_Os08g15288 p0c500|rpoa_orysj LOC4333402 LOC4324255 LOC4336869 LOC4338807 LOC4346938 LOC_Os01g57946 LOC4331034 LOC4324805 LOC_Os10g21328 p0c506|rpoc1_orysj LOC_Os06g39700 LOC4325759 LOC4338388 LOC4345435 LOC4350378 LOC4339764 p0c503|rpob_orysj
LOC_Os02g24614 wsl3 LOC4349304 LOC4341695 LOC4340091 LOC4346491 LOC4325601 LOC_Os04g16842 LOC4349577 LOC107278175 LOC4334623 LOC_Os04g16820 LOC4336393

RNA biosynthesis > organelle machinery > transcriptional regulation (39):
LOC107276037 LOC4330735 LOC4330736 LOC4330939 LOC4332388 LOC4332887 LOC4334343 LOC4334719 LOC4337151 LOC4338741 LOC4338742 LOC4338743 LOC4338789 LOC4339759 LOC4339778 LOC4340536 LOC4340540 LOC4340542 LOC4340543 LOC4342349 LOC4342999 LOC4343048 LOC4343734 LOC4344738 LOC4345044
LOC4346032 LOC4346047 LOC4350026 LOC4350029 LOC4350189 LOC4350441 LOC9267605 LOC9270537 LOC_Os01g27690 LOC_Os02g36780 LOC_Os02g39040 LOC_Os06g12050 LOC_Os06g12060 LOC_Os06g12070
